One subsystem of EMBL GEMs Bacillus soli NBRC 102451, a genome-scale metabolic model of Bacillus soli NBRC 102451: 3 reactions and 8 genes.
The model file names no subsystems; reactions are grouped by the subsystem or pathway that their identifiers have in BiGG, VMH, KEGG or MetaCyc, so a group may be only a fragment of its pathway.

1. Acyl-CoA dehydrogenase (butanoyl-CoA), EC 1.3.99.2
   Crotonoyl-CoA + H+ + NADH => Butanoyl-CoA + NAD+  (cytosol)
   Genes: WP_066061644.1 or WP_066064155.1 or WP_066065754.1 or WP_066073724.1 or WP_066073726.1

2. Acyl-CoA dehydrogenase (hexanoyl-CoA), EC 1.3.1.44
   H+ + Trans-Hex-2-enoyl-CoA + NADH => Hexanoyl-CoA (n-C6:0CoA) + NAD+  (cytosol)
   Genes: WP_066073724.1 or WP_066073726.1

3. Fatty acid  CoA ligase  tetradecanoate
   ATP + CoA + Tetradecanoate (n-C14:0) => AMP + Diphosphate + Tetradecanoyl-CoA (n-C14:0CoA)  (cytosol)
   Genes: WP_066061953.1 or WP_066063648.1 or WP_066068395.1

Subsystem: Fatty Acid Degradation